Integrated stress response (ISR) signaling pathway - Bradyrhizobium quebecense
KEGG pathway bqb04156
Organism: Bradyrhizobium quebecense (Prokaryotes > Bacteria > Alphaproteobacteria > Bradyrhizobium)
Derived from the reference map by orthology, which does not show that the pathway is active here.
Class: Cellular Processes > Cell growth and death

Genes:
- htpG (J4P68_0014350): molecular chaperone HtpG [K04079]
- J4P68_0009675: tRNA-Ile [K14230]
- J4P68_0014435: tRNA-Met [K14230]
- J4P68_0027270: tRNA-Met [K14230]
- J4P68_0040410: tRNA-Met [K14230]
- dnaK (J4P68_0019495): molecular chaperone DnaK [K04043]
- groL (J4P68_0004925): chaperonin GroEL [K04077; EC 5.6.1.7]
- groL (J4P68_0012135): chaperonin GroEL [K04077; EC 5.6.1.7]
- J4P68_0027330: molecular chaperone GroEL [K04077; EC 5.6.1.7]
- groL (J4P68_0034635): chaperonin GroEL [K04077; EC 5.6.1.7]
- J4P68_0014680: gamma-glutamylcyclotransferase [K07232; EC 4.3.2.7]
